DNA replication in Vibrio cholerae O1 biovar El Tor str. N16961

Class: Genetic information processing. Proteins placed by automatic annotation (unreviewed entries).

Member: ribonucleoside-diphosphate reductase (EC 1.17.4.1). Genes: VC_1256 (Q9KSK0)
  a 2'-deoxyribonucleoside 5'-diphosphate + [thioredoxin]-disulfide + H2O = a ribonucleoside 5'-diphosphate + [thioredoxin]-dithiol [RHEA:23252]
Other members. Genes: VC_1255 (Q9KSK1)
